RNA polymerase - Scardovia inopinata
KEGG pathway sij03020
Organism: Scardovia inopinata (Prokaryotes > Bacteria > Actinomycetota > Scardovia)
The steps and any description are KEGG's general ones. This genome's genes are matched to them by orthology.
Class: Genetic Information Processing > Transcription

[Genes]
SCIP_0224: DNA-directed RNA polymerase beta subunit [K03043; EC 2.7.7.6]
SCIP_0225: DNA-directed RNA polymerase beta' subunit [K03046; EC 2.7.7.6]
SCIP_0219: DNA-directed RNA polymerase alpha subunit [K03040; EC 2.7.7.6]
SCIP_0227: DNA-directed RNA polymerase omega subunit [K03060; EC 2.7.7.6]
